Pyridoxal 5'-phosphate biosynthesis in Antricoccus suffuscus

Class: Cofactor biosynthesis. Proteins placed by automatic annotation (unreviewed entries).

Member: pyridoxal 5'-phosphate synthase (glutamine hydrolyzing) (EC 4.3.3.6). Genes: pdxS (CLV47_11529, A0A2T0ZW78)
  aldehydo-D-ribose 5-phosphate + D-glyceraldehyde 3-phosphate + L-glutamine = pyridoxal 5'-phosphate + L-glutamate + phosphate + 3 H2O + H(+) [RHEA:31507]
Member: pyridoxal 5'-phosphate synthase (glutamine hydrolyzing) (EC 4.3.3.6); glutaminase (EC 3.5.1.2). Genes: pdxT (CLV47_11531, A0A2T0ZWD8)
  aldehydo-D-ribose 5-phosphate + D-glyceraldehyde 3-phosphate + L-glutamine = pyridoxal 5'-phosphate + L-glutamate + phosphate + 3 H2O + H(+) [RHEA:31507]
  L-glutamine + H2O = L-glutamate + NH4(+) [RHEA:15889]
